Organism: Helianthus annuus
Source: MapMan bin assignment (PLAZA 5.0)

Genes assigned to this bin (1):
- HanXRQChr09g0262181

MapMan bin: Carbohydrate metabolism > starch metabolism > biosynthesis > starch synthase activities > amylose biosynthesis regulatory scaffold protein
Identifier: 3.2.2.4.7
Parent bin: Carbohydrate metabolism > starch metabolism > biosynthesis > starch synthase activities
